Fatty acid biosynthesis in Urinicoccus massiliensis

Class: Lipid metabolism. Proteins placed by automatic annotation (unreviewed entries).

Other members. Genes: acpP (NCTC13150_00957, A0A8H2MEZ7)
